FMN biosynthesis in Marinococcus halophilus

Class: Cofactor biosynthesis. Proteins placed by automatic annotation (unreviewed entries).

Sub-pathway: FMN from riboflavin (ATP route)
Step 1 of 1: riboflavin kinase (EC 2.7.1.26); FAD synthase (EC 2.7.7.2). Genes: ribC (MHA01_03420, A0A510Y4G8)
  riboflavin + ATP = FMN + ADP + H(+) [RHEA:14357]
  FMN + ATP + H(+) = FAD + diphosphate [RHEA:17237]
